Peptidoglycan biosynthesis in Plantibacter flavus

Class: Cell wall biogenesis. Proteins placed by automatic annotation (unreviewed entries).

Member: D-alanine--D-alanine ligase (EC 6.3.2.4). Genes: ddl (EDD42_1522, A0A3N2C1X8)
  2 D-alanine + ATP = D-alanyl-D-alanine + ADP + phosphate + H(+) [RHEA:11224]
Member: UDP-N-acetylmuramate dehydrogenase (EC 1.3.1.98). Genes: murB (EDD42_2974, A0A3N2C5T6)
  UDP-N-acetyl-alpha-D-muramate + NADP(+) = UDP-N-acetyl-3-O-(1-carboxyvinyl)-alpha-D-glucosamine + NADPH + H(+) [RHEA:12248]
Member: glutamate racemase (EC 5.1.1.3). Genes: murI (EDD42_1437, A0A1S7B895)
  L-glutamate = D-glutamate [RHEA:12813]
Member: UDP-N-acetylmuramoyl-L-alanine--D-glutamate ligase (EC 6.3.2.9). Genes: murD (EDD42_2071, A0A3N2C3D3)
  UDP-N-acetyl-alpha-D-muramoyl-L-alanine + D-glutamate + ATP = UDP-N-acetyl-alpha-D-muramoyl-L-alanyl-D-glutamate + ADP + phosphate + H(+) [RHEA:16429]
Member: UDP-N-acetylglucosamine 1-carboxyvinyltransferase (EC 2.5.1.7). Genes: murA (EDD42_1519, A0A1S7B873)
  phosphoenolpyruvate + UDP-N-acetyl-alpha-D-glucosamine = UDP-N-acetyl-3-O-(1-carboxyvinyl)-alpha-D-glucosamine + phosphate [RHEA:18681]
Member: UDP-N-acetylmuramate--L-alanine ligase (EC 6.3.2.8). Genes: murC (EDD42_2068, A0A3N2C3B4)
  UDP-N-acetyl-alpha-D-muramate + L-alanine + ATP = UDP-N-acetyl-alpha-D-muramoyl-L-alanine + ADP + phosphate + H(+) [RHEA:23372]
Member: UDP-N-acetylmuramoyl-tripeptide--D-alanyl-D-alanine ligase (EC 6.3.2.10). Genes: murF (EDD42_2073, A0A3N2C3B7)
  D-alanyl-D-alanine + UDP-N-acetyl-alpha-D-muramoyl-L-alanyl-gamma-D-glutamyl-meso-2,6-diaminopimelate + ATP = UDP-N-acetyl-alpha-D-muramoyl-L-alanyl-gamma-D-glutamyl-meso-2,6-diaminopimeloyl-D-alanyl-D-alanine + ADP + phosphate + H(+) [RHEA:28374]
Member: phospho-N-acetylmuramoyl-pentapeptide-transferase (EC 2.7.8.13). Genes: mraY (EDD42_2072, A0A3N2C3H9)
  UDP-N-acetyl-alpha-D-muramoyl-L-alanyl-gamma-D-glutamyl-meso-2,6-diaminopimeloyl-D-alanyl-D-alanine + di-trans,octa-cis-undecaprenyl phosphate = di-trans,octa-cis-undecaprenyl diphospho-N-acetyl-alpha-D-muramoyl-L-alanyl-D-glutamyl-meso-2,6-diaminopimeloyl-D-alanyl-D-alanine + UMP [RHEA:28386]
Member: undecaprenyldiphospho-muramoylpentapeptide beta-N-acetylglucosaminyltransferase (EC 2.4.1.227). Genes: murG (EDD42_2069, A0A3N2C387)
  di-trans,octa-cis-undecaprenyl diphospho-N-acetyl-alpha-D-muramoyl-L-alanyl-D-glutamyl-meso-2,6-diaminopimeloyl-D-alanyl-D-alanine + UDP-N-acetyl-alpha-D-glucosamine = di-trans,octa-cis-undecaprenyl diphospho-[N-acetyl-alpha-D-glucosaminyl-(1->4)]-N-acetyl-alpha-D-muramoyl-L-alanyl-D-glutamyl-meso-2,6-diaminopimeloyl-D-alanyl-D-alanine + UDP + H(+) [RHEA:31227]
Member: lipid II isoglutaminyl synthase (glutamine-hydrolyzing) (EC 6.3.5.13); glutaminase (EC 3.5.1.2). Genes: gatD (EDD42_1856, A0A3N2C3B3)
  beta-D-GlcNAc-(1->4)-Mur2Ac(oyl-L-Ala-gamma-D-Glu-L-Lys-D-Ala-D-Ala)-di-trans,octa-cis-undecaprenyl diphosphate + L-glutamine + ATP + H2O = beta-D-GlcNAc-(1->4)-Mur2Ac(oyl-L-Ala-D-isoglutaminyl-L-Lys-D-Ala-D-Ala)-di-trans,octa-cis-undecaprenyl diphosphate + L-glutamate + ADP + phosphate + H(+) [RHEA:57928]
  L-glutamine + H2O = L-glutamate + NH4(+) [RHEA:15889]
Member: lipid II isoglutaminyl synthase (glutamine-hydrolyzing) (EC 6.3.5.13). Genes: murT (EDD42_1855, A0A3N2C2R3)
  beta-D-GlcNAc-(1->4)-Mur2Ac(oyl-L-Ala-gamma-D-Glu-L-Lys-D-Ala-D-Ala)-di-trans,octa-cis-undecaprenyl diphosphate + L-glutamine + ATP + H2O = beta-D-GlcNAc-(1->4)-Mur2Ac(oyl-L-Ala-D-isoglutaminyl-L-Lys-D-Ala-D-Ala)-di-trans,octa-cis-undecaprenyl diphosphate + L-glutamate + ADP + phosphate + H(+) [RHEA:57928]
  beta-D-GlcNAc-(1->4)-Mur2Ac(oyl-L-Ala-gamma-D-Glu-L-Lys-D-Ala-D-Ala)-di-trans,octa-cis-undecaprenyl diphosphate + ATP = beta-D-GlcNAc-(1->4)-Mur2Ac(oyl-L-Ala-gamma-D-O-P-Glu-L-Lys-D-Ala-D-Ala)-di-trans,octa-cis-undecaprenyl diphosphate + ADP [RHEA:59488]
  beta-D-GlcNAc-(1->4)-Mur2Ac(oyl-L-Ala-gamma-D-O-P-Glu-L-Lys-D-Ala-D-Ala)-di-trans,octa-cis-undecaprenyl diphosphate + NH4(+) = beta-D-GlcNAc-(1->4)-Mur2Ac(oyl-L-Ala-D-isoglutaminyl-L-Lys-D-Ala-D-Ala)-di-trans,octa-cis-undecaprenyl diphosphate + phosphate + H(+) [RHEA:57932]
Other members. Genes: murE (EDD42_2074, A0A3N2C399)
